Nonribosomal peptide structures - Bifidobacterium adolescentis ATCC 15703
KEGG pathway bad01054
Organism: Bifidobacterium adolescentis ATCC 15703 (Prokaryotes > Bacteria > Actinomycetota > Bifidobacterium)
Projected from a reference pathway through KEGG orthologs, so not all of it need apply to this organism.
Class: Metabolism > Metabolism of terpenoids and polyketides

Genes:
- racD (BAD_1087): aspartate racemase [K01779; EC 5.1.1.13]
